Pathway: Vitamin B6 metabolism - Erythrobacter neustonensis
KEGG pathway pns00750
Organism: Erythrobacter neustonensis (Prokaryotes > Bacteria > Alphaproteobacteria > Erythrobacter)
Genes are placed on KEGG's reference pathway by orthology. The organism may not use every step.
Class: Metabolism > Metabolism of cofactors and vitamins

[Pyridoxal phosphate biosynthesis, erythrose-4P => pyridoxal-P (module M00124, partly present)]
1) D-Erythrose 4-phosphate <=> 4-Phospho-D-erythronate. Reaction R01825. No gene is listed for this step.
2) 4-Phospho-D-erythronate <=> 2-Oxo-3-hydroxy-4-phosphobutanoate. Reaction R04210. No gene is listed for this step.
3) 2-Oxo-3-hydroxy-4-phosphobutanoate <=> O-Phospho-4-hydroxy-L-threonine. O-Phospho-4-hydroxy-L-threonine + 2-Oxoglutarate <=> 2-Oxo-3-hydroxy-4-phosphobutanoate + L-Glutamate (R05085, EC 2.6.1.52). Catalysed by phosphoserine aminotransferase: A9D12_09115.
4) O-Phospho-4-hydroxy-L-threonine => 2-Amino-3-oxo-4-phosphonooxybutyrate. O-Phospho-4-hydroxy-L-threonine + NAD+ <=> 2-Amino-3-oxo-4-phosphonooxybutyrate + NADH + H+ (R05681, EC 1.1.1.262). Catalysed by 4-hydroxythreonine-4-phosphate dehydrogenase: A9D12_00615.
5) 2-Amino-3-oxo-4-phosphonooxybutyrate => 3-Amino-2-oxopropyl phosphate. 2-Amino-3-oxo-4-phosphonooxybutyrate <=> 3-Amino-2-oxopropyl phosphate + CO2 (R07406, EC 1.1.1.262). Catalysed by 4-hydroxythreonine-4-phosphate dehydrogenase: A9D12_00615.
6) 3-Amino-2-oxopropyl phosphate => Pyridoxine phosphate. 3-Amino-2-oxopropyl phosphate + 1-Deoxy-D-xylulose 5-phosphate <=> Pyridoxine phosphate + Orthophosphate + 2 H2O (R05838, EC 2.6.99.2). Catalysed by pyridoxine 5-phosphate synthase: A9D12_09760.
7) Pyridoxine phosphate => Pyridoxal phosphate. Pyridoxine phosphate + Oxygen <=> Hydrogen peroxide + Pyridoxal phosphate (R00278, EC 1.4.3.5). Catalysed by pyridoxamine 5'-phosphate oxidase: A9D12_04235, A9D12_10000.

[Further reactions]
- O-Phospho-4-hydroxy-L-threonine => 4-Hydroxy-L-threonine. O-Phospho-4-hydroxy-L-threonine + H2O <=> 4-Hydroxy-L-threonine + Orthophosphate (R05086, EC 4.2.3.1). Catalysed by threonine synthase: A9D12_09810.
- Pyridoxine <=> Pyridoxal. Pyridoxine + Oxygen <=> Pyridoxal + Hydrogen peroxide (R01711, EC 1.4.3.5). Catalysed by pyridoxamine 5'-phosphate oxidase: A9D12_04235, A9D12_10000.
- Pyridoxamine phosphate => Pyridoxal phosphate. Pyridoxamine phosphate + H2O + Oxygen <=> Pyridoxal phosphate + Ammonia + Hydrogen peroxide (R00277, EC 1.4.3.5). Catalysed by pyridoxamine 5'-phosphate oxidase: A9D12_04235, A9D12_10000.
- Pyridoxamine <=> Pyridoxal. Pyridoxamine + H2O + Oxygen <=> Pyridoxal + Ammonia + Hydrogen peroxide (R01710, EC 1.4.3.5). Catalysed by pyridoxamine 5'-phosphate oxidase: A9D12_04235, A9D12_10000.
